Organism: Eudyptes filholi. Proteins placed by automatic annotation (unreviewed entries).

Sub-pathway: lanosterol from farnesyl diphosphate
Step 1 of 3: squalene synthase (EC 2.5.1.21). Genes: FDFT1 (FQV13_0012479, A0A8K0FNN1)
  2 (2E,6E)-farnesyl diphosphate + NADPH + H(+) = squalene + 2 diphosphate + NADP(+) [RHEA:32295]
  2 (2E,6E)-farnesyl diphosphate + NADH + H(+) = squalene + 2 diphosphate + NAD(+) [RHEA:32299]
  presqualene diphosphate + NADPH + H(+) = squalene + diphosphate + NADP(+) [RHEA:22232]
  presqualene diphosphate + NADH + H(+) = squalene + diphosphate + NAD(+) [RHEA:22228]
  2 (2E,6E)-farnesyl diphosphate = presqualene diphosphate + diphosphate [RHEA:22672]
Step 2 of 3: squalene monooxygenase (EC 1.14.14.17). Genes: SQLE (FQV13_0001845, A0A8K0BA07)
  squalene + reduced [NADPH--hemoprotein reductase] + O2 = (S)-2,3-epoxysqualene + oxidized [NADPH--hemoprotein reductase] + H2O + H(+) [RHEA:25282]

Pathway: lanosterol biosynthesis (terpene metabolism) in Eudyptes filholi.
